Organism: Lotus japonicus
Source: MapMan bin assignment (PLAZA 5.0)

Genes assigned to this bin (5):
Lj1g0012810, Lj3g0003372, Lj3g0013934, Lj3g0028128, Lj4g0002857

MapMan bin: RNA processing > RNA modification > dihydrouridylation > tRNA dihydrouridine synthase
Identifier: 16.5.4.1
Parent bin: RNA processing > RNA modification > dihydrouridylation
